A KEGG organism pathway
Organism: Flaviflexus ciconiae (Prokaryotes > Bacteria > Actinomycetota > Flaviflexus)
Projected from a reference pathway through KEGG orthologs, so not all of it need apply to this organism.

Reactions:
  2-Oxo-3-hydroxy-4-phosphobutanoate <=> O-Phospho-4-hydroxy-L-threonine. O-Phospho-4-hydroxy-L-threonine + 2-Oxoglutarate <=> 2-Oxo-3-hydroxy-4-phosphobutanoate + L-Glutamate (R05085, EC 2.6.1.52). Catalysed by phosphoserine aminotransferase: EJ997_11105.
  Pyridoxine phosphate => Pyridoxal phosphate. Pyridoxine phosphate + Oxygen <=> Hydrogen peroxide + Pyridoxal phosphate (R00278, EC 1.4.3.5). Catalysed by pyridoxamine 5'-phosphate oxidase: pdxH (EJ997_05260).
  O-Phospho-4-hydroxy-L-threonine => 4-Hydroxy-L-threonine. O-Phospho-4-hydroxy-L-threonine + H2O <=> 4-Hydroxy-L-threonine + Orthophosphate (R05086, EC 4.2.3.1). Catalysed by threonine synthase: EJ997_07020, EJ997_02095.
  Pyridoxal => Pyridoxal phosphate. ATP + Pyridoxal <=> ADP + Pyridoxal phosphate (R00174, EC 2.7.1.35). Catalysed by pyridoxine kinase: EJ997_09620.
  Pyridoxine <=> Pyridoxal. Pyridoxine + Oxygen <=> Pyridoxal + Hydrogen peroxide (R01711, EC 1.4.3.5). Catalysed by pyridoxamine 5'-phosphate oxidase: pdxH.
  Pyridoxine => Pyridoxine phosphate. ATP + Pyridoxine <=> ADP + Pyridoxine phosphate (R01909, EC 2.7.1.35). Catalysed by pyridoxine kinase: EJ997_09620.
  Pyridoxamine phosphate => Pyridoxal phosphate. Pyridoxamine phosphate + H2O + Oxygen <=> Pyridoxal phosphate + Ammonia + Hydrogen peroxide (R00277, EC 1.4.3.5). Catalysed by pyridoxamine 5'-phosphate oxidase: pdxH.
  Pyridoxamine <=> Pyridoxal. Pyridoxamine + H2O + Oxygen <=> Pyridoxal + Ammonia + Hydrogen peroxide (R01710, EC 1.4.3.5). Catalysed by pyridoxamine 5'-phosphate oxidase: pdxH.
  Pyridoxamine => Pyridoxamine phosphate. ATP + Pyridoxamine <=> ADP + Pyridoxamine phosphate (R02493, EC 2.7.1.35). Catalysed by pyridoxine kinase: EJ997_09620.

The pathway described above: Vitamin B6 metabolism - Flaviflexus ciconiae
KEGG pathway flh00750
Class: Metabolism > Metabolism of cofactors and vitamins
